# Glycolysis / Gluconeogenesis - Saccharomyces paradoxus
KEGG pathway spao00010
Organism: Saccharomyces paradoxus (Eukaryotes > Fungi > Ascomycetes > Saccharomycetes)
Genes are placed on KEGG's reference pathway by orthology. The organism may not use every step.
Class: Metabolism > Carbohydrate metabolism

Glycolysis is the process of converting glucose into pyruvate and generating small amounts of ATP (energy) and NADH (reducing power). It is a central pathway that produces important precursor metabolites: six-carbon compounds of glucose-6P and fructose-6P and three-carbon compounds of glycerone-P, glyceraldehyde-3P, glycerate-3P, phosphoenolpyruvate, and pyruvate. Acetyl-CoA, another important precursor metabolite, is produced by oxidative decarboxylation of pyruvate. When the enzyme genes of this pathway are examined in completely sequenced genomes, the reaction steps of three-carbon compounds from glycerone-P to pyruvate form a conserved core module, which is found in almost all organisms and which sometimes contains operon structures in bacterial genomes. Gluconeogenesis is a synthesis pathway of glucose from noncarbohydrate precursors. It is essentially a reversal of glycolysis with minor variations of alternative paths.

Glycolysis (Embden-Meyerhof pathway), glucose => pyruvate (module M00001, complete in this genome)
1. alpha-D-Glucose => alpha-D-Glucose 6-phosphate. ATP + alpha-D-Glucose <=> ADP + alpha-D-Glucose 6-phosphate (R01786, EC 2.7.1.1). Catalysed by hexokinase: SPAR_C00260, SPAR_D06900, SPAR_F01140, SPAR_G00080, SPAR_L04490.
2. alpha-D-Glucose 6-phosphate <=> D-Fructose 6-phosphate (R13199, EC 5.3.1.9). Catalysed by glucose-6-phosphate isomerase: SPAR_B02950.
3. D-Fructose 6-phosphate => D-Fructose 1,6-bisphosphate. ATP + D-Fructose 6-phosphate <=> ADP + D-Fructose 1,6-bisphosphate (R00756, EC 2.7.1.11). Catalysed by 6-phosphofructokinase 1: SPAR_G04500, SPAR_M03210.
4. D-Fructose 1,6-bisphosphate <=> Glycerone phosphate + D-Glyceraldehyde 3-phosphate (R01068, EC 4.1.2.13). Catalysed by fructose-bisphosphate aldolase, class II: SPAR_K01510.
5. Glycerone phosphate <=> D-Glyceraldehyde 3-phosphate. D-Glyceraldehyde 3-phosphate <=> Glycerone phosphate (R01015, EC 5.3.1.1). Catalysed by triosephosphate isomerase (TIM): SPAR_D02670.
6. D-Glyceraldehyde 3-phosphate <=> 3-Phospho-D-glyceroyl phosphate. D-Glyceraldehyde 3-phosphate + Orthophosphate + NAD+ <=> 3-Phospho-D-glyceroyl phosphate + NADH + H+ (R01061, EC 1.2.1.12). Catalysed by glyceraldehyde 3-phosphate dehydrogenase (phosphorylating): SPAR_G04040, SPAR_G04050, SPAR_J01500, SPAR_J01990.
7. 3-Phospho-D-glyceroyl phosphate <=> 3-Phospho-D-glycerate. ATP + 3-Phospho-D-glycerate <=> ADP + 3-Phospho-D-glyceroyl phosphate (R01512, EC 2.7.2.3). Catalysed by phosphoglycerate kinase: SPAR_C00680.
8. 3-Phospho-D-glycerate <=> 2-Phospho-D-glycerate. 2-Phospho-D-glycerate <=> 3-Phospho-D-glycerate (R01518, EC 5.4.2.11). Catalysed by 2,3-bisphosphoglycerate-dependent phosphoglycerate mutase: SPAR_D02050, SPAR_K00660, SPAR_O00960.
9. 2-Phospho-D-glycerate <=> Phosphoenolpyruvate. 2-Phospho-D-glycerate <=> Phosphoenolpyruvate + H2O (R00658, EC 4.2.1.11). Catalysed by enolase 1/2/3: SPAR_G04630, SPAR_H02150.
10. Phosphoenolpyruvate => Pyruvate. ATP + Pyruvate <=> ADP + Phosphoenolpyruvate (R00200, EC 2.7.1.40). Catalysed by pyruvate kinase: SPAR_A00260, SPAR_O04500.

Gluconeogenesis, oxaloacetate => fructose-6P (module M00003, complete in this genome)
1. Oxaloacetate => Phosphoenolpyruvate. ATP + Oxaloacetate <=> ADP + Phosphoenolpyruvate + CO2 (R00341, EC 4.1.1.49). Catalysed by phosphoenolpyruvate carboxykinase (ATP): SPAR_K03000.
2. Phosphoenolpyruvate <=> 2-Phospho-D-glycerate. Reaction R00658 (SPAR_G04630, SPAR_H02150), as in step 9 of module M00001.
3. 2-Phospho-D-glycerate <=> 3-Phospho-D-glycerate. Reaction R01518 (SPAR_D02050, SPAR_K00660, SPAR_O00960), as in step 8 of module M00001.
4. 3-Phospho-D-glycerate <=> 3-Phospho-D-glyceroyl phosphate. Reaction R01512 (SPAR_C00680), as in step 7 of module M00001.
5. 3-Phospho-D-glyceroyl phosphate <=> D-Glyceraldehyde 3-phosphate. Reaction R01061 (SPAR_G04040, SPAR_G04050, SPAR_J01500, SPAR_J01990), as in step 6 of module M00001.
6. D-Glyceraldehyde 3-phosphate <=> Glycerone phosphate. Reaction R01015 (SPAR_D02670), as in step 5 of module M00001.
7. Glycerone phosphate + D-Glyceraldehyde 3-phosphate <=> D-Fructose 1,6-bisphosphate. Reaction R01068 (SPAR_K01510), as in step 4 of module M00001.
8. D-Fructose 1,6-bisphosphate => D-Fructose 6-phosphate. D-Fructose 1,6-bisphosphate + H2O <=> D-Fructose 6-phosphate + Orthophosphate (R00762, EC 3.1.3.11). Catalysed by fructose-1,6-bisphosphatase I: SPAR_L03870.

Pyruvate oxidation, pyruvate => acetyl-CoA (module M00307, complete in this genome)
1. Pyruvate + Thiamin diphosphate => 2-(alpha-Hydroxyethyl)thiamine diphosphate. Pyruvate + Thiamin diphosphate <=> 2-(alpha-Hydroxyethyl)thiamine diphosphate + CO2 (R00014, EC 1.2.4.1, 4.1.1.1). Catalysed by pyruvate dehydrogenase E1 component subunit alpha: SPAR_E02520; pyruvate dehydrogenase E1 component subunit beta: SPAR_B03180; pyruvate decarboxylase: SPAR_D01560, SPAR_G03080, SPAR_L00990, SPAR_L01820.
2. 2-(alpha-Hydroxyethyl)thiamine diphosphate + Enzyme N6-(lipoyl)lysine <=> [Dihydrolipoyllysine-residue acetyltransferase] S-acetyldihydrolipoyllysine + Thiamin diphosphate (R03270, EC 1.2.4.1). Catalysed by pyruvate dehydrogenase E1 component subunit alpha: SPAR_E02520; pyruvate dehydrogenase E1 component subunit beta: SPAR_B03180.
3. [Dihydrolipoyllysine-residue acetyltransferase] S-acetyldihydrolipoyllysine <=> Acetyl-CoA + Enzyme N6-(dihydrolipoyl)lysine. Acetyl-CoA + Enzyme N6-(dihydrolipoyl)lysine <=> CoA + [Dihydrolipoyllysine-residue acetyltransferase] S-acetyldihydrolipoyllysine (R02569, EC 2.3.1.12). Catalysed by pyruvate dehydrogenase E2 component (dihydrolipoyllysine-residue acetyltransferase): SPAR_N02390.
  Alternative to steps 1-3: Pyruvate => Acetyl-CoA. Pyruvate + CoA + NAD+ <=> Acetyl-CoA + CO2 + NADH + H+ (R00209, EC 1.2.1.104). Catalysed by pyruvate dehydrogenase E1 component subunit alpha: SPAR_E02520; pyruvate dehydrogenase E1 component subunit beta: SPAR_B03180; dihydrolipoyl dehydrogenase: SPAR_F00440; pyruvate dehydrogenase E2 component (dihydrolipoyllysine-residue acetyltransferase): SPAR_N02390.
4. Enzyme N6-(dihydrolipoyl)lysine <=> Enzyme N6-(lipoyl)lysine. Enzyme N6-(dihydrolipoyl)lysine + NAD+ <=> Enzyme N6-(lipoyl)lysine + NADH + H+ (R07618, EC 1.8.1.4). Catalysed by dihydrolipoyl dehydrogenase: SPAR_F00440.

Further reactions
  alpha-D-Glucose <=> beta-D-Glucose (R01602, EC 5.1.3.3). Catalysed by aldose 1-epimerase: SPAR_B01230.
  beta-D-Glucose => beta-D-Glucose 6-phosphate. ATP + beta-D-Glucose <=> ADP + beta-D-Glucose 6-phosphate (R01600, EC 2.7.1.1). Catalysed by hexokinase: SPAR_C00260, SPAR_D06900, SPAR_F01140, SPAR_G00080, SPAR_L04490.
  alpha-D-Glucose 6-phosphate <=> beta-D-Glucose 6-phosphate (R02739, EC 5.1.3.15, 5.3.1.9). Catalysed by glucose-6-phosphate 1-epimerase: SPAR_M02160; glucose-6-phosphate isomerase: SPAR_B02950.
  alpha-D-Glucose 6-phosphate <=> beta-D-Fructose 6-phosphate (R02740, EC 5.3.1.9). Catalysed by glucose-6-phosphate isomerase: SPAR_B02950.
  Acetate => Acetyl-CoA. ATP + Acetate + CoA <=> AMP + Diphosphate + Acetyl-CoA (R00235, EC 6.2.1.1). Catalysed by acetyl-CoA synthetase: SPAR_A00120, SPAR_L02010.
  2-(alpha-Hydroxyethyl)thiamine diphosphate => Acetaldehyde. Acetaldehyde + Thiamin diphosphate <=> 2-(alpha-Hydroxyethyl)thiamine diphosphate (R00755, EC 4.1.1.1). Catalysed by pyruvate decarboxylase: SPAR_D01560, SPAR_G03080, SPAR_L00990, SPAR_L01820.
  Acetaldehyde <=> Acetate. Acetaldehyde + NAD+ + H2O <=> Acetate + NADH + H+ (R00710, EC 1.2.1.3). Catalysed by aldehyde dehydrogenase (NAD+): SPAR_E01480, SPAR_M02260, SPAR_M02840, SPAR_M02850, SPAR_O04750, SPAR_P02050.
  Ethanol <=> Acetaldehyde. Ethanol + NADP+ <=> Acetaldehyde + NADPH + H+ (R00746, EC 1.1.1.2). Catalysed by alcohol dehydrogenase (NADP+): SPAR_B00060, SPAR_M04340.
  Ethanol <=> Acetaldehyde. Ethanol + NAD+ <=> Acetaldehyde + NADH + H+ (R00754, EC 1.1.1.1). Catalysed by S-(hydroxymethyl)glutathione dehydrogenase / alcohol dehydrogenase: SPAR_D00740; alcohol dehydrogenase, propanol-preferring: SPAR_B02440, SPAR_M02010, SPAR_M04180, SPAR_O00680; alcohol dehydrogenase: SPAR_G00050.
  D-Glucose 1-phosphate <=> alpha-D-Glucose 6-phosphate (R00959, EC 5.4.2.2). Catalysed by phosphoglucomutase: SPAR_K00890, SPAR_M02210, SPAR_M03930.

Compounds on the reference map, across all species
Pyruvate; Acetyl-CoA; D-Glucose; Acetate; Oxaloacetate; Thiamin diphosphate; Phosphoenolpyruvate; Acetaldehyde; D-Fructose 6-phosphate; D-Glucose 1-phosphate; Glycerone phosphate; D-Glyceraldehyde 3-phosphate; (S)-Lactate; 3-Phospho-D-glycerate; beta-D-Glucose; 3-Phospho-D-glyceroyl phosphate; alpha-D-Glucose; D-Fructose 1,6-bisphosphate; Ethanol; 2-Phospho-D-glycerate; alpha-D-Glucose 6-phosphate; 2,3-Bisphospho-D-glycerate; beta-D-Glucose 6-phosphate; Salicin; 2-(alpha-Hydroxyethyl)thiamine diphosphate; Arbutin; Arbutin 6-phosphate; Salicin 6-phosphate; Enzyme N6-(lipoyl)lysine; Enzyme N6-(dihydrolipoyl)lysine; [Dihydrolipoyllysine-residue acetyltransferase] S-acetyldihydrolipoyllysine

Modules complete in this genome
  Glycolysis, core module involving three-carbon compounds (M00002)
  Gluconeogenesis, oxaloacetate => fructose-6P (M00003)
  Glycolysis (Embden-Meyerhof pathway), glucose => pyruvate (M00001)
  Pyruvate oxidation, pyruvate => acetyl-CoA (M00307)

Related pathways
  Citrate cycle (TCA cycle); Pentose phosphate pathway; Starch and sucrose metabolism; Pyruvate metabolism; Propanoate metabolism; Carbon fixation by Calvin cycle
